AGORA2 Desulfovibrio piger ATCC 29098: Glycolysis/gluconeogenesis
Organism: Desulfovibrio piger ATCC 29098
18 reactions and 17 genes.

- Acetate + ATP + CoA -> Acetyl-CoA + AMP + Diphosphate in the cytosol. Acetyl Coenzyme A Synthetase (EC 6.2.1.1), encoded by 411464.8.peg.1127.
- S-Acetyldihydrolipoamide + CoA <-> Acetyl-CoA + dihydrolipoamide in the cytosol. pyruvate dehydrogenase (dihydrolipoamide) reversible (EC 2.3.1.12), no gene assigned.
- dihydrolipoamide + NAD+ -> H+ + lipoamide + NADH in the cytosol. pyruvate dehydrogenase (dihydrolipoamide dehydrogenase) (EC 1.8.1.4), encoded by 411464.8.peg.834.
- Ethanol + NAD+ <-> Acetaldehyde + H+ + NADH in the cytosol. alcohol dehydrogenase (ethanol) (EC 1.1.1.1, 1.1.1.71), encoded by 411464.8.peg.1177.
- D-Glycerate 2-phosphate <-> H2O + Phosphoenolpyruvate in the cytosol. Enolase (EC 4.2.1.11), encoded by 411464.8.1575_3.peg.
- ADP + H+ + Phosphoenolpyruvate -> ATP + Pyruvate in the cytosol. Pyruvate Kinase (EC 2.7.1.40), encoded by 411464.8.168_36.peg.
- L-lactate + NAD+ <-> H+ + NADH + Pyruvate in the cytosol. L-Lactate Dehydrogenase (EC 1.1.1.27), no gene assigned.
- ATP + H2O + Pyruvate -> AMP + 2 H+ + Phosphoenolpyruvate + phosphate in the cytosol. phosphoenolpyruvate synthase (EC 2.7.9.2), encoded by 411464.8.peg.877.
- 3-Phospho-D-glycerate + ATP <-> 3-Phospho-D-glyceroyl phosphate + ADP in the cytosol. Phosphoglycerate Kinase (EC 2.7.2.3), encoded by 411464.8.1868_30.peg.
- Glyceraldehyde 3-phosphate + NAD+ + phosphate <-> 3-Phospho-D-glyceroyl phosphate + H+ + NADH in the cytosol. Glyceraldehyde-3-Phosphate Dehydrogenase (EC 1.2.1.12, 1.2.1.59), encoded by 411464.8.1566_11.peg or 411464.8.2142_11.peg.
- D-Glucose 1-phosphate <-> D-Glucose 6-phosphate in the cytosol. Phosphoglucomutase (EC 5.4.2.2, 5.4.2.5, 5.4.2.8), encoded by 411464.8.peg.989.
- D-Glucose 6-phosphate <-> beta-D-glucose 6-phosphate in the cytosol. alpha-D-Glucose 6-phosphate ketol-isomerase (EC 5.3.1.9), encoded by 411464.8.peg.2382.
- beta-D-glucose 6-phosphate <-> D-Fructose 6-phosphate in the cytosol. beta-D-Glucose 6-phosphate ketol-isomerase (EC 5.3.1.9), encoded by 411464.8.peg.2382.
- ATP + D-Fructose 6-phosphate -> ADP + D-Fructose 1,6-bisphosphate + H+ in the cytosol. Phosphofructokinase (EC 2.7.1.11), encoded by 411464.8.467_22.peg.
- D-Fructose 1,6-bisphosphate <-> Dihydroxyacetone phosphate + Glyceraldehyde 3-phosphate in the cytosol. Fructose-Bisphosphate Aldolase (EC 4.1.2.13), encoded by 411464.8.2141_5.peg.
- Dihydroxyacetone phosphate <-> Glyceraldehyde 3-phosphate in the cytosol. Triose-Phosphate Isomerase (EC 5.3.1.1), encoded by 411464.8.436_45.peg.
- D-Fructose 1,6-bisphosphate + H2O -> D-Fructose 6-phosphate + phosphate in the cytosol. Fructose-Bisphosphatase (EC 3.1.3.11), encoded by 411464.8.1210_10.peg or 411464.8.812_8.peg.
- D-Glucose 6-phosphate <-> D-Fructose 6-phosphate in the cytosol. Glucose-6-Phosphate Isomerase (EC 5.3.1.9), encoded by 411464.8.2382_27.peg.

Genes: 411464.8.peg.1127, 411464.8.peg.1177, 411464.8.1575_3.peg, 411464.8.2141_5.peg, 411464.8.1210_10.peg, 411464.8.812_8.peg, 411464.8.peg.2382, 411464.8.1566_11.peg, 411464.8.2142_11.peg, 411464.8.peg.834, 411464.8.467_22.peg, 411464.8.2382_27.peg, 411464.8.1868_30.peg, 411464.8.peg.989, 411464.8.peg.877, 411464.8.168_36.peg, 411464.8.436_45.peg